Organism: Nesterenkonia sedimenti. Proteins placed by automatic annotation (unreviewed entries).

Sub-pathway: succinyl-CoA from 2-oxoglutarate (dehydrogenase route)
Step 1 of 1: dihydrolipoyllysine-residue succinyltransferase (EC 2.3.1.61); oxoglutarate dehydrogenase (succinyl-transferring) (EC 1.2.4.2). Genes: HGQ17_09840 (A0A7X8TK57)
  N(6)-[(R)-dihydrolipoyl]-L-lysyl-[protein] + succinyl-CoA = N(6)-[(R)-S(8)-succinyldihydrolipoyl]-L-lysyl-[protein] + CoA [RHEA:15213]
  N(6)-[(R)-lipoyl]-L-lysyl-[protein] + 2-oxoglutarate + H(+) = N(6)-[(R)-S(8)-succinyldihydrolipoyl]-L-lysyl-[protein] + CO2 [RHEA:12188]

Sub-pathway: succinate from succinyl-CoA (ligase route)
Step 1 of 1: succinate--CoA ligase (ADP-forming) (EC 6.2.1.5); succinate--CoA ligase (GDP-forming) (EC 6.2.1.4). Genes: sucC (HGQ17_08180, A0A7X8TK21), sucD (HGQ17_08185, A0A7X8TK29)
  succinate + ATP + CoA = succinyl-CoA + ADP + phosphate [RHEA:17661]
  GTP + succinate + CoA = succinyl-CoA + GDP + phosphate [RHEA:22120]

Sub-pathway: fumarate from succinate (eukaryal route)
Step 1 of 1: succinate dehydrogenase (EC 1.3.5.1). Genes: HGQ17_10150 (A0A7X8YEI0)
  a quinone + succinate = fumarate + a quinol [RHEA:40523]

Sub-pathway: (S)-malate from fumarate
Step 1 of 1: fumarate hydratase (EC 4.2.1.2). Genes: fumC (HGQ17_09970, A0A7X8YEK2)
  (S)-malate = fumarate + H2O [RHEA:12460]

Sub-pathway: oxaloacetate from (S)-malate (quinone route)
Step 1 of 1: malate dehydrogenase (quinone) (EC 1.1.5.4). Genes: HGQ17_05470 (A0A7X8TJ71), mqo (HGQ17_07350, A0A7X8TJT0), mqo (HGQ17_11260, A0A7X8TM55)
  (S)-malate + a quinone = a quinol + oxaloacetate [RHEA:46012]

Sub-pathway: isocitrate from oxaloacetate
Step 1 of 2: citrate synthase (unknown stereospecificity) (EC 2.3.3.16); citrate (Si)-synthase (EC 2.3.3.1). Genes: HGQ17_11770 (A0A7X8TKU5), HGQ17_00055 (A0A7X8YCC7), HGQ17_00065 (A0A7X8YCL0)
  oxaloacetate + acetyl-CoA + H2O = citrate + CoA + H(+) [RHEA:16845]
Step 2 of 2: aconitate hydratase (EC 4.2.1.3). Genes: HGQ17_01925 (A0A7X8THE8)
  citrate = D-threo-isocitrate [RHEA:10336]

Not placed at a step:
Other members. Genes: HGQ17_00060 (A0A7X8YCG8)

Pathway: tricarboxylic acid cycle (carbohydrate metabolism) in Nesterenkonia sedimenti.
